Purine nucleoside salvage in Coniophora puteana RWD-64-598 SS2

Class: Purine metabolism. Proteins placed by automatic annotation (unreviewed entries).

Other members. Genes: CONPUDRAFT_106332 (A0A5M3MLK6)
